MapMan bin: Protein homeostasis > ubiquitin-proteasome system > ubiquitin-fold protein conjugation > SUMO conjugation (sumoylation) > SUMO activating E1 heterodimer
Species: Saccharum spontaneum
Database: MapMan bin assignment (PLAZA 5.0)
Identifier: 19.2.2.2.2
Parent bin: Protein homeostasis > ubiquitin-proteasome system > ubiquitin-fold protein conjugation > SUMO conjugation (sumoylation)
Child terms with annotated genes: Protein homeostasis > ubiquitin-proteasome system > ubiquitin-fold protein conjugation > SUMO conjugation (sumoylation) > SUMO activating E1 heterodimer > small component SAE1 (3); Protein homeostasis > ubiquitin-proteasome system > ubiquitin-fold protein conjugation > SUMO conjugation (sumoylation) > SUMO activating E1 heterodimer > large component SAE2 (6)

Protein homeostasis > ubiquitin-proteasome system > ubiquitin-fold protein conjugation > SUMO conjugation (sumoylation) > SUMO activating E1 heterodimer > small component SAE1 (3):
Sspon.06G0014320-1A, Sspon.06G0014320-2B, Sspon.06G0014320-3C

Protein homeostasis > ubiquitin-proteasome system > ubiquitin-fold protein conjugation > SUMO conjugation (sumoylation) > SUMO activating E1 heterodimer > large component SAE2 (6):
- Sspon.02G0008020-3P
- Sspon.02G0008020-2P
- Sspon.02G0008020-2B
- Sspon.02G0008020-1A
- Sspon.02G0008020-1P
- Sspon.02G0008020-3C
